Organism: Rodentolepis nana. Proteins placed by automatic annotation (unreviewed entries).

Sub-pathway: N-formimidoyl-L-glutamate from L-histidine
Step 3 of 3: imidazolonepropionase (EC 3.5.2.7). Genes: HNAJ_LOCUS863 (A0A158QGV1)
  4-imidazolone-5-propanoate + H2O = N-formimidoyl-L-glutamate [RHEA:23660]

Pathway: L-histidine degradation into L-glutamate (amino-acid degradation) in Rodentolepis nana.
